# Chromatin organisation > post-translational histone modification > histone acetylation > NuA4 histone acetyltransferase complex > module shared with NuA4/SWR1 complexes > component YAF9

Organism: Tripterygium wilfordii
Source: MapMan bin assignment (PLAZA 5.0)

Genes assigned to this bin (2):
- TWI53G0067
- TWI79G0606

Identifier: 12.3.1.1.5.2
Parent bin: Chromatin organisation > post-translational histone modification > histone acetylation > NuA4 histone acetyltransferase complex > module shared with NuA4/SWR1 complexes
